AGORA2 Staphylococcus xylosus DMB3 Bh1: Purine catabolism
Organism: Staphylococcus xylosus DMB3 Bh1
15 reactions and 13 genes.

reaction | equation | compartment | EC | gene rule | PMID
5AIZCDC: 5aizc decarboxylase | 5-amino-1-(5-phospho-D-ribosyl)imidazole-4-carboxylate + H+ → 5-amino-1-(5-phospho-D-ribosyl)imidazole + CO2 | cytosol | 4.1.1.21 | (g.245259.CDS.1135 and g.245259.CDS.1005) or g.245259.CDS.1135 or g.245259.CDS.1005 | -
ADA: Adenosine Deaminase | Adenosine + H2O + H+ → Inosine + Ammonium | cytosol | 3.5.4.4 | g.245259.CDS.2289 | -
PUNP5: Purine-Nucleoside Phosphorylase (Inosine) | Inosine + phosphate ⇌ Hypoxanthine + alpha-D-Ribose 1-phosphate | cytosol | 2.4.2.1, 2.4.2.15 | g.245259.CDS.20 | -
PUNP6: Purine-Nucleoside Phosphorylase (Deoxyinosine) | Deoxyinosine + phosphate ⇌ 2-Deoxy-D-ribose 1-phosphate + Hypoxanthine | cytosol | 2.4.2.1, 2.4.2.4 | g.245259.CDS.20 | -
PUNP2: Purine-Nucleoside Phosphorylase (Deoxyadenosine) | 2-deoxyadenosine + phosphate ⇌ 2-Deoxy-D-ribose 1-phosphate + Adenine | cytosol | 2.4.2.1 | g.245259.CDS.20 | -
PUNP4: Purine-Nucleoside Phosphorylase (Deoxyguanosine) | Deoxyguanosine + phosphate ⇌ 2-Deoxy-D-ribose 1-phosphate + Guanine | cytosol | 2.4.2.1, 2.4.2.4 | g.245259.CDS.20 | -
GUAD: Guanine Deaminase | Guanine + H2O + H+ → Ammonium + Xanthine | cytosol | 3.5.4.3 | g.245259.CDS.2289 | -
XPPT: xanthine phosphoribosyltransferase | 5-Phospho-alpha-D-ribose 1-diphosphate + Xanthine → Diphosphate + Xanthosine 5-phosphate | cytosol | 2.4.2.22, 2.4.2.8 | g.245259.CDS.2320 or g.245259.CDS.2240 | -
PUNP3: Purine-Nucleoside Phosphorylase (Guanosine) | Guanosine + phosphate ⇌ Guanine + alpha-D-Ribose 1-phosphate | cytosol | 2.4.2.1, 2.4.2.15 | g.245259.CDS.20 | -
ADNUC: adenosine hydrolase | Adenosine + H2O → Adenine + D-ribose | cytosol | 3.2.2.8 | g.245259.CDS.1729 or g.245259.CDS.154 or g.245259.CDS.742 | -
ALLTN: allantoinase | Allantoin + H2O → allantoate + H+ | cytosol | 3.5.2.5 | g.245259.CDS.2410 | -
ALLTAMH2: allantoate amidinohydrolase decarboxylating | allantoate + H2O + 2 H+ → CO2 + Ammonium + Ureidoglycine | cytosol | 3.5.3.9 | g.245259.CDS.2262 | -
URDGLYAH: Ureidoglycine aminohydrolase | H2O + Ureidoglycine ⇌ Ammonium + (-)-Ureidoglycolate | cytosol | 3.5.3.26 | g.245259.CDS.2262 | -
URDGLYCD: ureidoglycolate dehydrogenase | NAD+ + (-)-Ureidoglycolate → H+ + NADH + Oxalureate | cytosol | 1.1.1.154 | (g.245259.CDS.2101 or g.245259.CDS.2178) or (g.245259.CDS.2178 or g.245259.CDS.2101) | -
URDGLYCR: (S)-urdglyc[c]:nad[c]P+ oxidoreductase | NADP+ + (-)-Ureidoglycolate ⇌ H+ + NADPH + Oxalureate | cytosol | 1.1.1.154 | (g.245259.CDS.2178 or g.245259.CDS.2101) or (g.245259.CDS.2101 or g.245259.CDS.2178) | -